Toluene degradation - Parasphingopyxis sp. CP4
KEGG pathway parp00623
Organism: Parasphingopyxis sp. CP4 (Prokaryotes > Bacteria > Alphaproteobacteria > Parasphingopyxis)
The steps and any description are KEGG's general ones. This genome's genes are matched to them by orthology.
Only part of this genome's gene assignments is listed here.
Class: Metabolism > Xenobiotics biodegradation and metabolism

Reactions:
  3-Chloro-2-methyldienelactone => 3-Chloro-2-methylmaleylacetate. 3-Chloro-2-methyldienelactone + H2O <=> 3-Chloro-2-methylmaleylacetate (R09220, EC 3.1.1.45). Catalysed by carboxymethylenebutenolidase: HFP51_11270.
  2-Chloro-5-methyl-cis-dienelactone => 2-Chloro-5-methylmaleylacetate. 2-Chloro-5-methyl-cis-dienelactone + H2O <=> 2-Chloro-5-methylmaleylacetate (R09222, EC 3.1.1.45). Catalysed by carboxymethylenebutenolidase: HFP51_11270.
